Organism: Paenibacillus borealis. Proteins placed by automatic annotation (unreviewed entries).

Other members. Genes: PBOR_03360 (A0A089MHN6)

Pathway: protein glycosylation (protein modification) in Paenibacillus borealis.
